Carbohydrate-active enzymes of one genome, by CAZy family (locus or protein name [GenBank protein]).
Glycoside Hydrolases (GH) in 35 proteins; GlycosylTransferases (GT) in 32 proteins; Polysaccharide Lyases (PL) in 1 proteins; Carbohydrate Esterases (CE) in 3 proteins; Carbohydrate-Binding Modules (CBM) in 5 proteins

GH1
  ACFCS9_08845 [XHI22001.1]
  ACFCS9_12795 [XHI22703.1]
  ACFCS9_10560 [XHI22306.1]
GH2
  ACFCS9_01800 (EbgA) [XHI23238.1]
GH3
  ACFCS9_02825 [XHI23417.1]
GH4
  ACFCS9_01725 [XHI23225.1]
GH13
  ACFCS9_02430 (TreC) [XHI23344.1]
  ACFCS9_13205 [XHI22778.1]
  ACFCS9_04285 [XHI23659.1]
  ACFCS9_10165 [XHI22235.1]
  ACFCS9_12865 [XHI22715.1]
  ACFCS9_01910 [XHI24179.1]
GH20
  ACFCS9_01310 [XHI23154.1]
GH25
  ACFCS9_09665 [XHI22148.1]
  ACFCS9_04785 [XHI23747.1]
GH25+CBM50
  ACFCS9_05280 [XHI23838.1]
  ACFCS9_07200 [XHI21695.1]
GH29
  ACFCS9_09035 [XHI22036.1]
  ACFCS9_12765 [XHI22698.1]
GH31
  ACFCS9_01900 [XHI23254.1]
GH32
  ACFCS9_10175 [XHI22237.1]
GH35
  ACFCS9_01335 [XHI23158.1]
GH36
  ACFCS9_04570 [XHI23709.1]
  ACFCS9_10070 [XHI22219.1]
GH38
  ACFCS9_12810 [XHI22706.1]
GH73
  ACFCS9_04950 [XHI23777.1]
GH88
  ACFCS9_12920 [XHI22725.1]
GH125
  ACFCS9_12805 [XHI22705.1]
GH136
  ACFCS9_12880 [XHI24232.1]
GH170
  ACFCS9_13355 [XHI22805.1]
  ACFCS9_10050 [XHI22215.1]
GHnc
  ACFCS9_00130 [XHI22936.1]
  ACFCS9_14205 [XHI24289.1]
GT2
  ACFCS9_02635 [XHI23381.1]
  ACFCS9_01135 [XHI23122.1]
  ACFCS9_04865 [XHI23762.1]
  ACFCS9_02860 [XHI23424.1]
  ACFCS9_09680 [XHI22151.1]
  ACFCS9_09705 [XHI22156.1]
  ACFCS9_04920 [XHI23771.1]
  ACFCS9_09650 [XHI24215.1]
GT4
  ACFCS9_09875 [XHI22184.1]
  ACFCS9_03850 [XHI23578.1]
  ACFCS9_09880 [XHI22185.1]
  ACFCS9_05315 [XHI23844.1]
  ACFCS9_03705 [XHI23556.1]
  ACFCS9_03710 [XHI23557.1]
  ACFCS9_03855 [XHI23579.1]
  ACFCS9_13780 [XHI22873.1]
  ACFCS9_09645 [XHI22145.1]
GT5
  ACFCS9_09800 (GlgA) [XHI22174.1]
GT8
  ACFCS9_04555 [XHI23706.1]
  ACFCS9_04560 [XHI23707.1]
GT28
  ACFCS9_06055 (MurG) [XHI23982.1]
GT32
  ACFCS9_09700 [XHI22155.1]
GT35
  ACFCS9_09795 [XHI22173.1]
GT51
  ACFCS9_07065 [XHI21668.1]
  ACFCS9_08590 [XHI21952.1]
  ACFCS9_03460 [XHI23535.1]
GT111
  ACFCS9_09870 [XHI22183.1]
GT113
  ACFCS9_09885 [XHI22186.1]
GT119
  ACFCS9_06255 [XHI24022.1]
  ACFCS9_05595 [XHI23897.1]
GT122
  ACFCS9_09625 [XHI22141.1]
GT131
  ACFCS9_09890 [XHI22187.1]
PL12
  ACFCS9_12890 [XHI22719.1]
CE4
  ACFCS9_09610 [XHI22138.1]
CE9
  ACFCS9_08985 (NagA) [XHI22027.1]
  ACFCS9_01330 (NagA) [XHI23157.1]
CBM34+GH13
  ACFCS9_04290 [XHI23660.1]
CBM48+GH13
  ACFCS9_09815 (GlgB) [XHI22176.1]
CBM50
  ACFCS9_06520 [XHI24074.1]

Name of this entry: Lacticaseibacillus paracasei subsp. paracasei SMB092.